L-lysine biosynthesis via DAP pathway in Comamonas antarctica

Class: Amino-acid biosynthesis. Proteins placed by automatic annotation (unreviewed entries).

Sub-pathway: (S)-tetrahydrodipicolinate from L-aspartate
Step 1 of 4: aspartate kinase (EC 2.7.2.4). Genes: HUK68_06345 (A0A6N1WZQ5)
  L-aspartate + ATP = 4-phospho-L-aspartate + ADP [RHEA:23776]
Step 2 of 4: aspartate-semialdehyde dehydrogenase (EC 1.2.1.11). Genes: asd (HUK68_14550, A0A6N1X3I2)
  L-aspartate 4-semialdehyde + phosphate + NADP(+) = 4-phospho-L-aspartate + NADPH + H(+) [RHEA:24284]
Step 3 of 4: 4-hydroxy-tetrahydrodipicolinate synthase (EC 4.3.3.7). Genes: dapA (HUK68_13935, A0A6N1X7Q2)
  L-aspartate 4-semialdehyde + pyruvate = (2S,4S)-4-hydroxy-2,3,4,5-tetrahydrodipicolinate + H2O + H(+) [RHEA:34171]
Step 4 of 4: 4-hydroxy-tetrahydrodipicolinate reductase (EC 1.17.1.8). Genes: dapB (HUK68_00835, A0A6N1WZP6)
  (S)-2,3,4,5-tetrahydrodipicolinate + NAD(+) + H2O = (2S,4S)-4-hydroxy-2,3,4,5-tetrahydrodipicolinate + NADH + H(+) [RHEA:35323]
  (S)-2,3,4,5-tetrahydrodipicolinate + NADP(+) + H2O = (2S,4S)-4-hydroxy-2,3,4,5-tetrahydrodipicolinate + NADPH + H(+) [RHEA:35331]

Sub-pathway: LL-2,6-diaminopimelate from (S)-tetrahydrodipicolinate (succinylase route)
Step 1 of 3: 2,3,4,5-tetrahydropyridine-2,6-dicarboxylate N-succinyltransferase (EC 2.3.1.117). Genes: dapD (HUK68_09520, A0A6N1X5R2)
  (S)-2,3,4,5-tetrahydrodipicolinate + succinyl-CoA + H2O = (S)-2-succinylamino-6-oxoheptanedioate + CoA [RHEA:17325]
Step 3 of 3: succinyl-diaminopimelate desuccinylase (EC 3.5.1.18). Genes: dapE (HUK68_09530, A0A6N1X2K4)
  N-succinyl-(2S,6S)-2,6-diaminopimelate + H2O = (2S,6S)-2,6-diaminopimelate + succinate [RHEA:22608]

Sub-pathway: DL-2,6-diaminopimelate from LL-2,6-diaminopimelate
Step 1 of 1: diaminopimelate epimerase (EC 5.1.1.7). Genes: dapF (HUK68_02220, A0A6N1X227)
  (2S,6S)-2,6-diaminopimelate = meso-2,6-diaminopimelate [RHEA:15393]

Sub-pathway: L-lysine from DL-2,6-diaminopimelate
Step 1 of 1: diaminopimelate decarboxylase (EC 4.1.1.20). Genes: lysA (HUK68_03750, A0A6N1WXX7)
  meso-2,6-diaminopimelate + H(+) = L-lysine + CO2 [RHEA:15101]
